730.26 (emmamglass/ProbioticsAndWomensHealth): Benzoate degradation
Organism: Pseudactinobacillus ducreyi
3 reactions and 2 genes.
The model file names no subsystems; reactions are grouped by the subsystem or pathway that their identifiers have in BiGG, VMH, KEGG or MetaCyc, so a group may be only a fragment of its pathway.
Gene identifiers with a prefix, such as nml:Namu_3330, appear to be sequence matches in KEGG and can belong to other species.

reaction | equation | compartment | EC | gene rule | PMID
rxn00004_c: 4-Hydroxy-4-Methyl-2-Oxoglutarate Pyruvate-Lyase (Pyruvate-Forming) | Parapyruvate <-> 2 Pyruvate | cytosol | 4.1.3.17 | nml:Namu_3330 | -
rxn00255_c: 4-Carboxy-4-Hydroxy-2-Oxoadipate Oxaloacetate-Lyase (Pyruvate-Forming) | 4-Carboxy-4-hydroxy-2-oxoadipate <-> Pyruvate + Oxaloacetate | cytosol | 4.1.3.17 | nml:Namu_3330 | -
rxn02144_c: 4-Carboxymethylbut-3-en-4-olide enol-lactonohydrolase | 3-oxoadipate-enol-lactone + H2O <-> 3-Oxoadipate + H+ | cytosol | 3.1.1.24 | fbe:FF125_00065 | -